Pathway: Streptomycin biosynthesis - Brevundimonas bullata
KEGG pathway bbul00521
Organism: Brevundimonas bullata (Prokaryotes > Bacteria > Alphaproteobacteria > Brevundimonas)
Projected from a reference pathway through KEGG orthologs, so not all of it need apply to this organism.
Class: Metabolism > Biosynthesis of other secondary metabolites

[Reactions]
- D-Glucose 1-phosphate <=> D-Glucose 6-phosphate (R08639, EC 5.4.2.2). Catalysed by phosphoglucomutase: U0030_03985; phosphomannomutase / phosphoglucomutase: U0030_14790.
- 1D-myo-Inositol 3-phosphate => myo-Inositol. 1D-myo-Inositol 3-phosphate + H2O <=> myo-Inositol + Orthophosphate (R01187, EC 3.1.3.25). Catalysed by myo-inositol-1(or 4)-monophosphatase: U0030_03320, U0030_03575.
- D-Glucose => D-Glucose 6-phosphate. ATP + D-Glucose <=> ADP + D-Glucose 6-phosphate (R00299, EC 2.7.1.2). Catalysed by glucokinase: glk (U0030_12830).
